A KEGG organism pathway
Organism: Paenibacillus kribbensis (Prokaryotes > Bacteria > Bacilli > Paenibacillus)
Derived from the reference map by orthology, which does not show that the pathway is active here.

Reactions
  L-4-Hydroxyphenylglycine + L-Arginine + L-Serine => Nocardicin G. 5 ATP + 3 L-4-Hydroxyphenylglycine + L-Arginine + L-Serine + H2O <=> 5 AMP + 5 Diphosphate + Nocardicin G + L-4-Hydroxyphenylglycyl-L-arginine (R10880). Catalysed by MbtH protein: B4V02_18055.
  L-Aspartate => 4-Phospho-L-aspartate. ATP + L-Aspartate <=> ADP + 4-Phospho-L-aspartate (R00480, EC 2.7.2.4). Catalysed by aspartate kinase: B4V02_09970, B4V02_15055.
  Sulfate => Adenylyl sulfate. ATP + Sulfate <=> Diphosphate + Adenylyl sulfate (R00529, EC 2.7.7.4). Catalysed by sulfate adenylyltransferase: B4V02_03045.
  Pyruvate + L-Aspartate 4-semialdehyde => (2S,4S)-4-Hydroxy-2,3,4,5-tetrahydrodipicolinate. L-Aspartate 4-semialdehyde + Pyruvate <=> (2S,4S)-4-Hydroxy-2,3,4,5-tetrahydrodipicolinate + H2O (R10147, EC 4.3.3.7). Catalysed by 4-hydroxy-tetrahydrodipicolinate synthase: B4V02_22560, B4V02_15050.
  (2S,4S)-4-Hydroxy-2,3,4,5-tetrahydrodipicolinate => 2,3,4,5-Tetrahydrodipicolinate. 2,3,4,5-Tetrahydrodipicolinate + NAD+ + H2O <=> (2S,4S)-4-Hydroxy-2,3,4,5-tetrahydrodipicolinate + NADH + H+ (R04198, EC 1.17.1.8). Catalysed by 4-hydroxy-tetrahydrodipicolinate reductase: B4V02_10640.
  (2S,4S)-4-Hydroxy-2,3,4,5-tetrahydrodipicolinate => 2,3,4,5-Tetrahydrodipicolinate. 2,3,4,5-Tetrahydrodipicolinate + NADP+ + H2O <=> (2S,4S)-4-Hydroxy-2,3,4,5-tetrahydrodipicolinate + NADPH + H+ (R04199, EC 1.17.1.8). Catalysed by 4-hydroxy-tetrahydrodipicolinate reductase: B4V02_10640.

Other genes on the map
  B4V02_15060: aspartate-semialdehyde dehydrogenase [K00133; EC 1.2.1.11]

The pathway described above: Monobactam biosynthesis - Paenibacillus kribbensis
KEGG pathway pkb00261
Class: Metabolism > Biosynthesis of other secondary metabolites
